Organism: Maribacter cobaltidurans. Proteins placed by automatic annotation (unreviewed entries).

Member: D-alanine--D-alanine ligase (EC 6.3.2.4). Genes: ddl (CJ263_14175, A0A223V8R4)
  2 D-alanine + ATP = D-alanyl-D-alanine + ADP + phosphate + H(+) [RHEA:11224]
Member: UDP-N-acetylmuramate dehydrogenase (EC 1.3.1.98). Genes: murB (CJ263_14045, A0A223V758)
  UDP-N-acetyl-alpha-D-muramate + NADP(+) = UDP-N-acetyl-3-O-(1-carboxyvinyl)-alpha-D-glucosamine + NADPH + H(+) [RHEA:12248]
Member: glutamate racemase (EC 5.1.1.3). Genes: murI (CJ263_13015, A0A223V774)
  L-glutamate = D-glutamate [RHEA:12813]
Member: UDP-N-acetylmuramoyl-L-alanine--D-glutamate ligase (EC 6.3.2.9). Genes: murD (CJ263_13500, A0A223V6V3)
  UDP-N-acetyl-alpha-D-muramoyl-L-alanine + D-glutamate + ATP = UDP-N-acetyl-alpha-D-muramoyl-L-alanyl-D-glutamate + ADP + phosphate + H(+) [RHEA:16429]
Member: UDP-N-acetylglucosamine 1-carboxyvinyltransferase (EC 2.5.1.7). Genes: murA (CJ263_19970, A0A223VBE0)
  phosphoenolpyruvate + UDP-N-acetyl-alpha-D-glucosamine = UDP-N-acetyl-3-O-(1-carboxyvinyl)-alpha-D-glucosamine + phosphate [RHEA:18681]
Member: UDP-N-acetylmuramate--L-alanine ligase (EC 6.3.2.8). Genes: murC (CJ263_13515, A0A223V835)
  UDP-N-acetyl-alpha-D-muramate + L-alanine + ATP = UDP-N-acetyl-alpha-D-muramoyl-L-alanine + ADP + phosphate + H(+) [RHEA:23372]
Member: UDP-N-acetylmuramoyl-L-alanyl-D-glutamate--2,6-diaminopimelate ligase (EC 6.3.2.13). Genes: murE (CJ263_13490, A0A223V6U4)
  UDP-N-acetyl-alpha-D-muramoyl-L-alanyl-D-glutamate + meso-2,6-diaminopimelate + ATP = UDP-N-acetyl-alpha-D-muramoyl-L-alanyl-gamma-D-glutamyl-meso-2,6-diaminopimelate + ADP + phosphate + H(+) [RHEA:23676]
Member: UDP-N-acetylmuramoyl-tripeptide--D-alanyl-D-alanine ligase (EC 6.3.2.10). Genes: murF (CJ263_12945, A0A223V6J4)
  D-alanyl-D-alanine + UDP-N-acetyl-alpha-D-muramoyl-L-alanyl-gamma-D-glutamyl-meso-2,6-diaminopimelate + ATP = UDP-N-acetyl-alpha-D-muramoyl-L-alanyl-gamma-D-glutamyl-meso-2,6-diaminopimeloyl-D-alanyl-D-alanine + ADP + phosphate + H(+) [RHEA:28374]
Member: phospho-N-acetylmuramoyl-pentapeptide-transferase (EC 2.7.8.13). Genes: mraY (CJ263_13495, A0A223V6U7)
  UDP-N-acetyl-alpha-D-muramoyl-L-alanyl-gamma-D-glutamyl-meso-2,6-diaminopimeloyl-D-alanyl-D-alanine + di-trans,octa-cis-undecaprenyl phosphate = di-trans,octa-cis-undecaprenyl diphospho-N-acetyl-alpha-D-muramoyl-L-alanyl-D-glutamyl-meso-2,6-diaminopimeloyl-D-alanyl-D-alanine + UMP [RHEA:28386]
Member: undecaprenyldiphospho-muramoylpentapeptide beta-N-acetylglucosaminyltransferase (EC 2.4.1.227). Genes: murG (CJ263_13510, A0A223V7H0)
  di-trans,octa-cis-undecaprenyl diphospho-N-acetyl-alpha-D-muramoyl-L-alanyl-D-glutamyl-meso-2,6-diaminopimeloyl-D-alanyl-D-alanine + UDP-N-acetyl-alpha-D-glucosamine = di-trans,octa-cis-undecaprenyl diphospho-[N-acetyl-alpha-D-glucosaminyl-(1->4)]-N-acetyl-alpha-D-muramoyl-L-alanyl-D-glutamyl-meso-2,6-diaminopimeloyl-D-alanyl-D-alanine + UDP + H(+) [RHEA:31227]

Pathway: peptidoglycan biosynthesis (cell wall biogenesis) in Maribacter cobaltidurans.
